Pathway: Folate transport and metabolism - Kluyvera ascorbata
KEGG pathway kas04981
Organism: Kluyvera ascorbata (Prokaryotes > Bacteria > Enterobacteria > Kluyvera)
The steps and any description are KEGG's general ones. This genome's genes are matched to them by orthology.
Class: Organismal Systems > Digestive system

Genes
  KATP_07820: 5-formyltetrahydrofolate cyclo-ligase [K01934; EC 6.3.3.2]
  folA (KATP_38250): dihydrofolate reductase [K00287; EC 1.5.1.3]
  glyA1 (KATP_11250): serine hydroxymethyltransferase 1 [K00600; EC 2.1.2.1]
  thyA (KATP_08680): thymidylate synthase [K00560; EC 2.1.1.45]
  mmuM (KATP_35060): homocysteine S-methyltransferase [K00547; EC 2.1.1.10]
  metH (KATP_42560): methionine synthase [K00548; EC 2.1.1.13]
